Organism: Hemiprocne comata. Proteins placed by automatic annotation (unreviewed entries).

Sub-pathway: hypotaurine from L-cysteine
Step 1 of 2: cysteine dioxygenase (EC 1.13.11.20). Genes: Cdo1 (HEMCOM_R08518, A0A7K9CWL8)
  L-cysteine + O2 = 3-sulfino-L-alanine + H(+) [RHEA:20441]

Pathway: taurine biosynthesis (organosulfur biosynthesis) in Hemiprocne comata.
